Organism: Vibrio galatheae. Proteins placed by automatic annotation (unreviewed entries).

Sub-pathway: formate from pyruvate
Step 1 of 1: formate C-acetyltransferase (EC 2.3.1.54). Genes: TW81_01955 (A0A0F4NNU2)
  formate + acetyl-CoA = pyruvate + CoA [RHEA:11844]

Pathway: pyruvate fermentation (fermentation) in Vibrio galatheae.
